# Phytohormone action > brassinosteroid > biosynthesis > steroid 22-alpha-hydroxylase (DWF4)

Organism: Oryza sativa Kitaake
Source: MapMan bin assignment (PLAZA 5.0)

Genes assigned to this bin (1):
- OsKitaake03g097600

Identifier: 11.3.1.1
Parent bin: Phytohormone action > brassinosteroid > biosynthesis
